3-deoxy-D-manno-octulosonate biosynthesis in Paraburkholderia caballeronis

Class: Carbohydrate biosynthesis. Proteins placed by automatic annotation (unreviewed entries).

Sub-pathway: 3-deoxy-D-manno-octulosonate from D-ribulose 5-phosphate
Step 2 of 3: 3-deoxy-8-phosphooctulonate synthase (EC 2.5.1.55). Genes: kdsA (SAMN05192542_105324, A0A1H7N4E3)
  D-arabinose 5-phosphate + phosphoenolpyruvate + H2O = 3-deoxy-alpha-D-manno-2-octulosonate-8-phosphate + phosphate [RHEA:14053]
